Fatty acid and lipid metabolism

Organism: Oryza brachyantha
Source: Plant Reactome R-OBR-3906998; GO: lipid metabolic process (GO:0006629)

Inferred computationally, by protein orthology, from the curated rice pathway; names of forms and residue numbers follow that pathway's proteins.

Part of: Metabolism and regulation
Contains the pathways:
- Choline biosynthesis I (followed by: Choline biosynthesis III)
- Choline biosynthesis III
- Acyl-CoA synthetase pathway
- Cholesterol biosynthesis I
- Cholesterol biosynthesis II (via 24,25-dihydrolanosterol)
- Cholesterol biosynthesis III (via desmosterol)
- Glycolipid desaturation
- Lipid-A-precursor biosynthesis
- Cardiolipin biosynthesis
- Phospholipid biosynthesis I
- Sphingolipid metabolism

Members (sub-pathways included) (76): LOC102699692, LOC102700661, LOC102700932, LOC102701025, LOC102702924, LOC102703113, LOC102703136, LOC102705298, LOC102705693, LOC102705851, LOC102706395, LOC102707007, LOC102707070, LOC102707309, LOC102707373, LOC102707430, LOC102707745, LOC102707817, LOC102708024, LOC102708364, LOC102708484, LOC102708758, LOC102709707, LOC102709740, LOC102710339, LOC102712033, LOC102712457, LOC102713448, LOC102713685, LOC102713915, LOC102714193, LOC102715072, LOC102715340, LOC102715353, LOC102715627, LOC102717934, LOC102718369, LOC102718739, LOC102719739, LOC102720167, LOC102720386, LOC102720746, LOC102720892, LOC102721469, LOC102721565, LOC102722062, LOC102723026, OB01G36630, OB01G40050, OB01G42020, OB01G42690, OB01G51700, OB01G52590, OB02G14780, OB02G36370, OB02G39380, OB02G43280, OB03G21010, OB03G23460, OB03G29260, OB05G28970, OB05G31530, OB06G16080, OB06G23910, OB06G28050, OB07G14840, OB07G22820, OB09G17210, OB09G18100, OB09G24220, OB10G21640, OB10G23410, OB10G26830, OB11G21170, OB12G10400, PSD2